Serotonin biosynthesis in Myotis myotis

Class: Aromatic compound metabolism. Proteins placed by automatic annotation (unreviewed entries).

Sub-pathway: serotonin from L-tryptophan
Step 1 of 2: tryptophan 5-monooxygenase (EC 1.14.16.4). Genes: mMyoMyo1_019617 (A0A7J7VL72), mMyoMyo1_019618 (A0A7J7Z9I5)
  (6R)-L-erythro-5,6,7,8-tetrahydrobiopterin + L-tryptophan + O2 = 5-hydroxy-L-tryptophan + (4aS,6R)-4a-hydroxy-L-erythro-5,6,7,8-tetrahydrobiopterin [RHEA:16709]
